Protein homeostasis > ubiquitin-proteasome system > N-degron pathways > Pro/N-degron pathway > GID ubiquitination complex > component GID5
Physcomitrium patens, MapMan bin assignment (MapMan store resource 542)

Identifier: 19.2.1.3.1.5
Parent bin: Protein homeostasis > ubiquitin-proteasome system > N-degron pathways > Pro/N-degron pathway > GID ubiquitination complex

Genes assigned to this bin (2):
- pp3c15_7590v3.1
- pp3c9_10010v3.1
